MapMan bin: RNA biosynthesis > transcriptional regulation > C2C2 transcription factor superfamily > GATA trancription factor families
Species: Brachypodium distachyon
Database: MapMan bin assignment (PLAZA 5.0)
Identifier: 15.5.1.3
Parent bin: RNA biosynthesis > transcriptional regulation > C2C2 transcription factor superfamily
Child terms with annotated genes: RNA biosynthesis > transcriptional regulation > C2C2 transcription factor superfamily > GATA trancription factor families > transcription factor (A/B-GATA) (20); RNA biosynthesis > transcriptional regulation > C2C2 transcription factor superfamily > GATA trancription factor families > transcription factor (C-GATA) (6); RNA biosynthesis > transcriptional regulation > C2C2 transcription factor superfamily > GATA trancription factor families > transcription factor (D-GATA) (1)

RNA biosynthesis > transcriptional regulation > C2C2 transcription factor superfamily > GATA trancription factor families > transcription factor (A/B-GATA) (20):
LOC100826121 LOC100827983 LOC100828074 LOC100832709 LOC100833248 LOC100835329 LOC100836839 LOC100837762 LOC100841640 LOC100842928 LOC100843667 LOC100844292 LOC100844674 LOC100845583 LOC100846147 LOC100846492 LOC100846806 LOC104581443 LOC104584776 LOC104585044

RNA biosynthesis > transcriptional regulation > C2C2 transcription factor superfamily > GATA trancription factor families > transcription factor (C-GATA) (6):
LOC100821872, LOC100823777, LOC100825657, LOC100838337, LOC100846018, LOC104584958

RNA biosynthesis > transcriptional regulation > C2C2 transcription factor superfamily > GATA trancription factor families > transcription factor (D-GATA) (1):
- Bradi5g17370
